One subsystem of Aeromonas_bestiarum_S9_bc9_testmultiplegenomes (TheMEMOLab/SalmonMicrobialGenomeAtlas_SMGA), a genome-scale metabolic model of Aeromonas bestiarum: 8 reactions and 14 genes.

- Acetoacetate + ATP + Coenzyme A -> Acetoacetyl-CoA + AMP + Diphosphate in the cytosol. Acetoacetyl Coenzyme A:Acetate Coa-Transferase (EC 6.2.1.16), encoded by (Aeromonas_bestiarum_S9_bc9__testmultiplegenomes.RAST.CDS.263 or Aeromonas_bestiarum_S9_bc9__testmultiplegenomes.RAST.CDS.2730 or Aeromonas_bestiarum_S9_bc9__testmultiplegenomes.RAST.CDS.1075 or Aeromonas_bestiarum_S9_bc9__testmultiplegenomes.RAST.CDS.2949 or Aeromonas_bestiarum_S9_bc9__testmultiplegenomes.RAST.CDS.1417) or Aeromonas_bestiarum_S9_bc9__testmultiplegenomes.RAST.CDS.3737.
- proton + Nicotinamide adenine dinucleotide phosphate - reduced + acryloyl-CoA(4-) <-> Nicotinamide adenine dinucleotide phosphate + Propanoyl-CoA in the cytosol. Acylyl-CoA reductase, encoded by Aeromonas_bestiarum_S9_bc9__testmultiplegenomes.RAST.CDS.3526.
- Water + Oxaloacetate + Propanoyl-CoA -> 2-methylcitrate(3-) + Coenzyme A + proton in the cytosol. 2-Methylcitrate Synthase (EC 2.3.3.5), encoded by Aeromonas_bestiarum_S9_bc9__testmultiplegenomes.RAST.CDS.1350.
- 2-methylcitrate(3-) -> (Z)-but-2-ene-1,2,3-tricarboxylate + Water in the cytosol. 2-methylcitrate dehydratase (EC 4.2.1.79), encoded by Aeromonas_bestiarum_S9_bc9__testmultiplegenomes.RAST.CDS.1348.
- (Z)-but-2-ene-1,2,3-tricarboxylate + Water <-> (2S,3R)-3-hydroxybutane-1,2,3-tricarboxylate in the cytosol. 2-Methylisocitrate Dehydratase (EC 4.2.1.99), encoded by Aeromonas_bestiarum_S9_bc9__testmultiplegenomes.RAST.CDS.4138.
- (2S,3R)-3-hydroxybutane-1,2,3-tricarboxylate <-> Pyruvate + Succinate in the cytosol. methylisocitrate lyase (EC 4.1.3.30), encoded by Aeromonas_bestiarum_S9_bc9__testmultiplegenomes.RAST.CDS.1351.
- hydrogenphosphate + Propanoyl-CoA -> Coenzyme A + Propanoyl phosphate in the cytosol. Phosphate acetyltransferase (EC 2.3.1.222, 2.3.1.8), encoded by Aeromonas_bestiarum_S9_bc9__testmultiplegenomes.RAST.CDS.2777.
- 2-Oxobutanoate + Coenzyme A -> Formate + Propanoyl-CoA in the cytosol. 2-Oxobutanoate formate lyase (EC 2.3.1, 2.3.1.54), encoded by Aeromonas_bestiarum_S9_bc9__testmultiplegenomes.RAST.CDS.1119 or Aeromonas_bestiarum_S9_bc9__testmultiplegenomes.RAST.CDS.623.

Genes: Aeromonas_bestiarum_S9_bc9__testmultiplegenomes.RAST.CDS.263, Aeromonas_bestiarum_S9_bc9__testmultiplegenomes.RAST.CDS.2730, Aeromonas_bestiarum_S9_bc9__testmultiplegenomes.RAST.CDS.1075, Aeromonas_bestiarum_S9_bc9__testmultiplegenomes.RAST.CDS.2949, Aeromonas_bestiarum_S9_bc9__testmultiplegenomes.RAST.CDS.1417, Aeromonas_bestiarum_S9_bc9__testmultiplegenomes.RAST.CDS.3737, Aeromonas_bestiarum_S9_bc9__testmultiplegenomes.RAST.CDS.3526, Aeromonas_bestiarum_S9_bc9__testmultiplegenomes.RAST.CDS.1348, Aeromonas_bestiarum_S9_bc9__testmultiplegenomes.RAST.CDS.1351, Aeromonas_bestiarum_S9_bc9__testmultiplegenomes.RAST.CDS.1350, Aeromonas_bestiarum_S9_bc9__testmultiplegenomes.RAST.CDS.4138, Aeromonas_bestiarum_S9_bc9__testmultiplegenomes.RAST.CDS.1119, Aeromonas_bestiarum_S9_bc9__testmultiplegenomes.RAST.CDS.623, Aeromonas_bestiarum_S9_bc9__testmultiplegenomes.RAST.CDS.2777

Subsystem: Propanoate metabolism